MapMan bin: Cell wall organisation > cutin and suberin > cuticular lipid formation > epoxidation
Species: Manihot esculenta
Database: MapMan bin assignment (MapMan store resource 540)
Identifier: 21.9.1.8
Parent bin: Cell wall organisation > cutin and suberin > cuticular lipid formation
Child terms with annotated genes: Cell wall organisation > cutin and suberin > cuticular lipid formation > epoxidation > fatty acid epoxygenase (CYP77B) (2); Cell wall organisation > cutin and suberin > cuticular lipid formation > epoxidation > epoxide hydrolase (EH) (8)

Cell wall organisation > cutin and suberin > cuticular lipid formation > epoxidation > fatty acid epoxygenase (CYP77B) (2):
LOC110604197, LOC110604544

Cell wall organisation > cutin and suberin > cuticular lipid formation > epoxidation > epoxide hydrolase (EH) (8):
- LOC110602583 (epoxide hydrolase A)
- LOC110604184 (epoxide hydrolase A)
- LOC110604442 (epoxide hydrolase A)
- LOC110609598 (epoxide hydrolase A)
- LOC110612761 (epoxide hydrolase A)
- LOC110621704 (epoxide hydrolase A)
- LOC110622359 (epoxide hydrolase A)
- manes.09g171700
